DBR1
Organism: Homo sapiens
Evidence: text mining, prediction, high-throughput screens or automatic expansion of pathway diagrams; not curated as such by hand
Identifier: Q9UK59
Protein name: Lariat debranching enzyme

Text-mined or predicted regulation:
- Transcription factors without a cited paper, each regulates transcription of DBR1: BRCA1 [ENCODE-proximal]; CTCF, E2F4, GATA2, GATA3, STAT1 [PAZAR, DoRothEA confidence D]; DUX4 [ReMap, DoRothEA confidence D]; ETS1 [JASPAR, PAZAR, DoRothEA confidence C]

Intercellular roles and location: intracellular